Ribosome - Cyanobacterium sp. HL-69
KEGG pathway cyl03010
Organism: Cyanobacterium sp. HL-69 (Prokaryotes > Bacteria > Cyanobacteriota > Cyanobacterium)
Projected from a reference pathway through KEGG orthologs, so not all of it need apply to this organism.
Class: Genetic Information Processing > Translation

## Genes
  rrnA (AA637_06265): 16S ribosomal RNA [K01977]
  rrnA-2 (AA637_14145): 16S ribosomal RNA [K01977]
  rrl (AA637_00160): 23S ribosomal RNA [K01980]
  rrl-2 (AA637_06280): 23S ribosomal RNA [K01980]
  rrl-3 (AA637_14160): 23S ribosomal RNA [K01980]
  rrf (AA637_00165): 5S ribosomal RNA [K01985]
  rrf-2 (AA637_06285): 5S ribosomal RNA [K01985]
  rrf-3 (AA637_14165): 5S ribosomal RNA [K01985]
  rpsA (AA637_01740): small subunit ribosomal protein S1 [K02945]
  rpsA-2 (AA637_04320): small subunit ribosomal protein S1 [K02945]
  rpsB (AA637_08205): SSU ribosomal protein S2 RpsB [K02967]
  rpsC (AA637_01245): SSU ribosomal protein S3 RpsC [K02982]
  rpsD (AA637_12405): SSU ribosomal protein S4 RpsD [K02986]
  rpsE (AA637_01295): SSU ribosomal protein S5 RpsE [K02988]
  rpsF (AA637_07500): SSU ribosomal protein S6 RpsF [K02990]
  rpsG (AA637_04400): ribosomal protein S7 [K02992]
  rpsH (AA637_01280): SSU ribosomal protein S8 RpsH [K02994]
  rpsI (AA637_01355): SSU ribosomal protein S9 RpsI [K02996]
  rpsJ (AA637_04415): SSU ribosomal protein S10 RpsJ [K02946]
  rpsK (AA637_01330): SSU ribosomal protein S11 RpsK [K02948]
  rpsL (AA637_04395): ribosomal protein S12 [K02950]
  rpsM (AA637_01325): SSU ribosomal protein S13 RpsM [K02952]
  rpsN (AA637_09755): SSU ribosomal protein S14 RpsN [K02954]
  rpsO (AA637_02530): ribosomal protein S15 [K02956]
  rpsP (AA637_05865): SSU ribosomal protein S16 RpsP [K02959]
  rpsQ (AA637_01260): SSU ribosomal protein S17 RpsQ [K02961]
  rpsR (AA637_06245): SSU ribosomal protein S18 RpsR [K02963]
  rpsS (AA637_01235): SSU ribosomal protein S19 RpsS [K02965]
  rpsT (AA637_02595): SSU ribosomal protein S20 RspT [K02968]
  rpsU (AA637_12400): SSU ribosomal protein S21 RpsU [K02970]
  AA637_02905: Plastid and cyanobacterial ribosome-associated protein PSRP-3 [K19032]
  rplA (AA637_04230): LSU ribosomal protein L1 RplA [K02863]
  rplB (AA637_01230): LSU ribosomal protein L2 RplB [K02886]
  rplC (AA637_01215): LSU ribosomal protein L3 RplC [K02906]
  rplD (AA637_01220): LSU ribosomal protein L4 RplD [K02926]
  rplE (AA637_01275): LSU ribosomal protein L5 RplE [K02931]
  rplF (AA637_01285): LSU ribosomal protein L6 RplF [K02933]
  AA637_02765: ribosomal protein L9 [K02939]
  rplJ (AA637_01630): LSU ribosomal protein L10 RplJ [K02864]
  rplK (AA637_04225): LSU ribosomal protein L11 RlpK [K02867]
  rplL (AA637_01625): LSU ribosomal protein L7/L12 RplL [K02935]
  rplM (AA637_01350): LSU ribosomal protein L13 RplM [K02871]
  rplN (AA637_01265): LSU ribosomal protein L14 RplN [K02874]
  rplO (AA637_01300): LSU ribosomal protein L15 RplO [K02876]
  rplP (AA637_01250): LSU ribosomal protein L16 RplP [K02878]
  rplQ (AA637_01340): LSU ribosomal protein L17 RplQ [K02879]
  rplR (AA637_01290): LSU ribosomal protein L18 RplR [K02881]
  rplS (AA637_04205): LSU ribosomal protein L19 RplS [K02884]
  rplT (AA637_04425): LSU ribosomal protein L20 RplT [K02887]
  rplU (AA637_08865): LSU ribosomal protein L21 RplU [K02888]
  rplV (AA637_01240): LSU ribosomal protein L22 RplV [K02890]
  rplW (AA637_01225): LSU ribosomal protein L23 RplW [K02892]
  rplX (AA637_01270): LSU ribosomal protein L24 RplX [K02895]
  rplY (AA637_13550): LSU ribosomal protein L25 RplY [K02897]
  rpmA (AA637_08870): LSU ribosomal protein L27 RpmA [K02899]
  rpmB (AA637_04485): ribosomal protein L28 [K02902]
  rpmC (AA637_01255): LSU ribosomal protein L29 RpmC [K02904]
  rpmE (AA637_01360): LSU ribosomal protein L31 RpmE [K02909]
  rpmF (AA637_12745): ribosomal protein L32 [K02911]
  rpmG (AA637_06250): LSU ribosomal protein L33 RpmG [K02913]
  rpmH (AA637_04475): LSU ribosomal protein L34 RpmH [K02914]
  rpmI (AA637_04420): LSU ribosomal protein L35 RpmI [K02916]
  rpmJ (AA637_01320): LSU ribosomal protein L36 RpmJ [K02919]
